Organism: Bifidobacterium callimiconis. Proteins placed by automatic annotation (unreviewed entries).

Sub-pathway: GMP from XMP (L-Gln route)
Step 1 of 1: GMP synthase (glutamine-hydrolyzing) (EC 6.3.5.2). Genes: guaA (D2E23_0247, A0A430FI31)
  XMP + L-glutamine + ATP + H2O = GMP + L-glutamate + AMP + diphosphate + 2 H(+) [RHEA:11680]

Pathway: GMP biosynthesis (purine metabolism) in Bifidobacterium callimiconis.
